DNA replication - Pochonia chlamydosporia
KEGG pathway pchm03030
Organism: Pochonia chlamydosporia (Eukaryotes > Fungi > Ascomycetes > Sordariomycetes)
Projected from a reference pathway through KEGG orthologs, so not all of it need apply to this organism.
Only part of this genome's gene assignments is listed here.
Class: Genetic Information Processing > Replication and repair

A complex network of interacting proteins and enzymes is required for DNA replication. Generally, DNA replication follows a multistep enzymatic pathway. At the DNA replication fork, a DNA helicase (DnaB or MCM complex) precedes the DNA synthetic machinery and unwinds the duplex parental DNA in cooperation with the SSB or RPA. On the leading strand, replication occurs continuously in a 5 to 3 direction, whereas on the lagging strand, DNA replication occurs discontinuously by synthesis and joining of short Okazaki fragments. In prokaryotes, the leading strand replication apparatus consists of a DNA polymerase (pol III core), a sliding clamp (beta), and a clamp loader (gamma delta complex). The DNA primase (DnaG) is needed to form RNA primers. Normally, during replication of the lagging-strand DNA template, an RNA primer is removed either by an RNase H or by the 5 to 3 exonuclease activity of DNA pol I, and the DNA ligase joins the Okazaki fragments. In eukaryotes, three DNA polymerases (alpha, delta, and epsilon) have been identified. DNA primase forms a permanent complex with DNA polymerase alpha. PCNA and RFC function as a clamp and a clamp loader. FEN 1 and RNase H1 remove the RNA from the Okazaki fragments and DNA ligase I joins the DNA.

Genes:
- VFPPC_05908: DNA replication licensing factor mcm5 [K02209; EC 5.6.2.3]
- VFPPC_03066: DNA replication licensing factor mcm7 [K02210; EC 5.6.2.3]
- VFPPC_00396: DNA replication licensing factor mcm4 [K02212; EC 5.6.2.3]
- VFPPC_04467: DNA polymerase (pol2) [K02320; EC 2.7.7.7]
- VFPPC_07977: DNA polymerase epsilon catalytic subunit A [K02324; EC 2.7.7.7]
- VFPPC_00182: DNA polymerase epsilon subunit B [K02325; EC 2.7.7.7]
- VFPPC_05650: DNA polymerase delta catalytic subunit [K02327; EC 2.7.7.7]
- VFPPC_10679: DNA replication licensing factor mcm2 [K02540; EC 5.6.2.3]
- VFPPC_03511: DNA replication licensing factor mcm3 [K02541; EC 5.6.2.3]
- VFPPC_07116: DNA replication licensing factor mcm6 [K02542; EC 5.6.2.3]
- VFPPC_08102: DNA primase small subunit [K02684; EC 2.7.7.102]
- VFPPC_02011: RNase H domain-containing protein [K03469; EC 3.1.26.4]
- VFPPC_16628: DNA polymerase subunit Cdc27 [K03504]
- VFPPC_07763: DNA-repair protein rad2 [K04799; EC 3.1.-.-]
- VFPPC_07397: replication factor A 1, rfa1 [K07466]
- VFPPC_01590: DNA replication helicase Dna2 [K10742; EC 5.6.2.3, 3.1.-.-]
- VFPPC_05288: ribonuclease H2 subunit A [K10743; EC 3.1.26.4]
- VFPPC_15794: DNA ligase (polydeoxyribonucleotide synthase) [K10747; EC 6.5.1.1, 6.5.1.6, 6.5.1.7]
